Organism: Pseudaestuariivita atlantica. Proteins placed by automatic annotation (unreviewed entries).

Member: apolipoprotein N-acyltransferase (EC 2.3.1.269). Genes: lnt (ATO11_19510, A0A0L1JJY6), lnt (ATO11_08055, A0A0L1JRX6)
  N-terminal S-1,2-diacyl-sn-glyceryl-L-cysteinyl-[lipoprotein] + a glycerophospholipid = N-acyl-S-1,2-diacyl-sn-glyceryl-L-cysteinyl-[lipoprotein] + a 2-acyl-sn-glycero-3-phospholipid + H(+) [RHEA:48228]

Pathway: lipoprotein biosynthesis (N-acyl transfer) (protein modification) in Pseudaestuariivita atlantica.
